IMP biosynthesis via de novo pathway in Rubneribacter badeniensis

Class: Purine metabolism. Proteins placed by automatic annotation (unreviewed entries).

Sub-pathway: IMP from 5-formamido-1-(5-phospho-D-ribosyl)imidazole-4-carboxamide
Step 1 of 1: IMP cyclohydrolase (EC 3.5.4.10); phosphoribosylaminoimidazolecarboxamide formyltransferase (EC 2.1.2.3). Genes: purH (C2L80_02785, A0A2K2U795)
  IMP + H2O = 5-formamido-1-(5-phospho-D-ribosyl)imidazole-4-carboxamide [RHEA:18445]
  (6R)-10-formyltetrahydrofolate + 5-amino-1-(5-phospho-beta-D-ribosyl)imidazole-4-carboxamide = 5-formamido-1-(5-phospho-D-ribosyl)imidazole-4-carboxamide + (6S)-5,6,7,8-tetrahydrofolate [RHEA:22192]

Sub-pathway: N(1)-(5-phospho-D-ribosyl)glycinamide from 5-phospho-alpha-D-ribose 1-diphosphate
Step 1 of 2: amidophosphoribosyltransferase (EC 2.4.2.14). Genes: C2L80_04760 (A0A2K2U6B9), purF (C2L80_02760, A0A2K2U779)
  5-phospho-beta-D-ribosylamine + L-glutamate + diphosphate = 5-phospho-alpha-D-ribose 1-diphosphate + L-glutamine + H2O [RHEA:14905]
Step 2 of 2: phosphoribosylamine--glycine ligase (EC 6.3.4.13). Genes: purD (C2L80_08215, A0A2K2U4I2)
  5-phospho-beta-D-ribosylamine + glycine + ATP = N(1)-(5-phospho-beta-D-ribosyl)glycinamide + ADP + phosphate + H(+) [RHEA:17453]

Sub-pathway: N(2)-formyl-N(1)-(5-phospho-D-ribosyl)glycinamide from N(1)-(5-phospho-D-ribosyl)glycinamide (10-formyl THF route)
Step 1 of 1: phosphoribosylglycinamide formyltransferase 1 (EC 2.1.2.2). Genes: purN (C2L80_02770, A0A2K2U726)
  N(1)-(5-phospho-beta-D-ribosyl)glycinamide + (6R)-10-formyltetrahydrofolate = N(2)-formyl-N(1)-(5-phospho-beta-D-ribosyl)glycinamide + (6S)-5,6,7,8-tetrahydrofolate + H(+) [RHEA:15053]

Sub-pathway: 5-amino-1-(5-phospho-D-ribosyl)imidazole from N(2)-formyl-N(1)-(5-phospho-D-ribosyl)glycinamide
Step 2 of 2: phosphoribosylformylglycinamidine cyclo-ligase (EC 6.3.3.1). Genes: purM (C2L80_02765, A0A2K2U723)
  2-formamido-N(1)-(5-O-phospho-beta-D-ribosyl)acetamidine + ATP = 5-amino-1-(5-phospho-beta-D-ribosyl)imidazole + ADP + phosphate + H(+) [RHEA:23032]

Sub-pathway: 5-amino-1-(5-phospho-D-ribosyl)imidazole-4-carboxylate from 5-amino-1-(5-phospho-D-ribosyl)imidazole (N5-CAIR route)
Step 2 of 2: 5-(carboxyamino)imidazole ribonucleotide mutase (EC 5.4.99.18). Genes: purE (C2L80_08265, A0A2K2U475)
  5-carboxyamino-1-(5-phospho-D-ribosyl)imidazole + H(+) = 5-amino-1-(5-phospho-D-ribosyl)imidazole-4-carboxylate [RHEA:13193]

Sub-pathway: 5-amino-1-(5-phospho-D-ribosyl)imidazole-4-carboxamide from 5-amino-1-(5-phospho-D-ribosyl)imidazole-4-carboxylate
Step 1 of 2: phosphoribosylaminoimidazolesuccinocarboxamide synthase (EC 6.3.2.6). Genes: purC (C2L80_11450, A0A2K2U2Y6)
  5-amino-1-(5-phospho-D-ribosyl)imidazole-4-carboxylate + L-aspartate + ATP = (2S)-2-[5-amino-1-(5-phospho-beta-D-ribosyl)imidazole-4-carboxamido]succinate + ADP + phosphate + 2 H(+) [RHEA:22628]
Step 2 of 2: adenylosuccinate lyase (EC 4.3.2.2). Genes: C2L80_12765 (A0A2K2U1W5)
  (2S)-2-[5-amino-1-(5-phospho-beta-D-ribosyl)imidazole-4-carboxamido]succinate = 5-amino-1-(5-phospho-beta-D-ribosyl)imidazole-4-carboxamide + fumarate [RHEA:23920]
  N(6)-(1,2-dicarboxyethyl)-AMP = fumarate + AMP [RHEA:16853]
